Organism: Brachybacterium vulturis. Proteins placed by automatic annotation (unreviewed entries).

Sub-pathway: N(2)-acetyl-L-ornithine from L-glutamate
Step 1 of 4: amino-acid N-acetyltransferase (EC 2.3.1.1); glutamate N-acetyltransferase (EC 2.3.1.35). Genes: argJ (CFK38_08065, A0A291GN39)
  L-glutamate + acetyl-CoA = N-acetyl-L-glutamate + CoA + H(+) [RHEA:24292]
  N(2)-acetyl-L-ornithine + L-glutamate = N-acetyl-L-glutamate + L-ornithine [RHEA:15349]
Step 2 of 4: acetylglutamate kinase (EC 2.7.2.8). Genes: argB (CFK38_08070, A0A291GLW0)
  N-acetyl-L-glutamate + ATP = N-acetyl-L-glutamyl 5-phosphate + ADP [RHEA:14629]
Step 3 of 4: N-acetyl-gamma-glutamyl-phosphate reductase (EC 1.2.1.38). Genes: argC (CFK38_08060, A0A291GMP6)
  N-acetyl-L-glutamate 5-semialdehyde + phosphate + NADP(+) = N-acetyl-L-glutamyl 5-phosphate + NADPH + H(+) [RHEA:21588]
Step 4 of 4: acetylornithine transaminase (EC 2.6.1.11). Genes: argD (CFK38_08075, A0A291GNE6)
  N(2)-acetyl-L-ornithine + 2-oxoglutarate = N-acetyl-L-glutamate 5-semialdehyde + L-glutamate [RHEA:18049]

Sub-pathway: carbamoyl phosphate from bicarbonate
Step 1 of 1: carbamoyl-phosphate synthase (glutamine-hydrolyzing) (EC 6.3.5.5). Genes: carA (CFK38_12175, A0A291GPT6)
  hydrogencarbonate + L-glutamine + 2 ATP + H2O = carbamoyl phosphate + L-glutamate + 2 ADP + phosphate + 2 H(+) [RHEA:18633]
  L-glutamine + H2O = L-glutamate + NH4(+) [RHEA:15889]
Step 1 of 1: carbamoyl-phosphate synthase (glutamine-hydrolyzing) (EC 6.3.5.5); carbamoyl-phosphate synthase (ammonia) (EC 6.3.4.16). Genes: carB (CFK38_12170, A0A291GQC7)
  hydrogencarbonate + L-glutamine + 2 ATP + H2O = carbamoyl phosphate + L-glutamate + 2 ADP + phosphate + 2 H(+) [RHEA:18633]
  hydrogencarbonate + NH4(+) + 2 ATP = carbamoyl phosphate + 2 ADP + phosphate + 2 H(+) [RHEA:18029]

Sub-pathway: L-arginine from L-ornithine and carbamoyl phosphate
Step 2 of 3: argininosuccinate synthase (EC 6.3.4.5). Genes: argG (CFK38_08090, A0A291GMX8)
  L-citrulline + L-aspartate + ATP = 2-(N(omega)-L-arginino)succinate + AMP + diphosphate + H(+) [RHEA:10932]
Step 3 of 3: argininosuccinate lyase (EC 4.3.2.1). Genes: argH (CFK38_08095, A0A291GMS2)
  2-(N(omega)-L-arginino)succinate = fumarate + L-arginine [RHEA:24020]

Not placed at a step:
Other members. Genes: argR (CFK38_08085, A0A291GN70)

Pathway: L-arginine biosynthesis (amino-acid biosynthesis) in Brachybacterium vulturis.
